stachyose biosynthesis

Organism: Camellia sinensis
Source: TeaCyc enzyme list, placed on PMN pathways by enzyme name (computationally predicted pathway/genome database)

Identifier: PWY-5337
Synonyms: raffinose biosynthesis
Pathway class: Oligosaccharide Biosynthesis
Evidence in the reference record: experimental
References: PMID 10334866, 11115877, 11846875, 15474032

Summary (from the reference record of this pathway):
General Information: Stachyose and raffinose are two members of the so-called 'raffinose series' of sucrosyl oligosaccharides (also known as raffinose family oligosaccharides, RFOs). Sucrosyl oligosaccharides represent a large portion of primary oligosaccharides in plants (defined as oligosaccharides synthesized by the action of a glycosyl transferase that mediates the transfer of a glycopyranosyl residue to either the glucopyranosyl or fructofuranosyl moiety of sucrose. They are differentiated from secondary oligosaccharides which are generated by the hydrolysis of higher oligosaccharides, polysaccharides or heterosides. For review, see ). Members of the raffinose series occur at least in traces in each plant family; it is one of the most widespread sucrosyl oligosaccharide series in flowering plants and might even be ubiquitous (see for review). This series comprises raffinose, stachyose, verbascose,ajugose (see also ajugose biosynthesis I (galactinol-dependent)) as well as several other compounds with a higher degree of polymerization (DP; the highest is a nonasaccharide; none of these higher-DP oligosaccharides in the series have not yet been named). The sugars of this series consist of α1,6-linked chains of D-galactose attached to the 6-glucosyl position of sucrose. They are synthesized in leaves, roots and tubers. Raffinose is usually found in all parts of the plants including seeds, unless another sucrosyl oligosaccharide series prevails. Stachyose is often the main oligosaccharide in storage organs although variations occur between species. Functionally, these soluble carbohydrates are used for carbon transport and storage by the plant, although they have also been reported as possibly acting as protective agents during maturation of drying seeds and during cold stress [PMID 12223781, 11115899]. Sugars of this series have long been considered as undesirable non-digestible factors that promote flatulence. Recently, however, it has been suggested that they might have beneficial effects on the gut microflora. Moreover, they have been suggested for non-food applications (organ preservation) [PMID 11308150]. Enzymes of the pathway: The first step of the biosynthesis starts with the formation of the unusual galactosyl donor galactinol. The enzyme allowing the formation of this compound is galactinol synthase, which catalyzes the transfer of a galactosyl residue from UDP-galactose onto myo-inositol [UDP-galactose:myo-inositol (1-α-D) galactosyltransferase]. Several enzymes with this activity have been characterized and purified. The only known function of galactinol is in the biosynthesis of RFOs; it has therefore been postulated that galactinol synthase might be the committed and regulatory step for the synthesis of these compounds. The following step consists in the transfer of galactosyl units from galactinol to sucrose to form raffinose, the first RFO of the series. The enzyme catalyzing this reaction is known as raffinose synthase (galactinol:sucrose 6-galactosyltransferase). Stachyose is formed by the additional incorporation of a galactosyl unit to raffinose by a stachyose synthase (galactinol:raffinose 6-galactosyltransferase).

Reactions in order:
1. UDP-α-D-galactose + myo-inositol => H+ + galactinol + UDP (EC 2.4.1.123; 2.4.1.123-RXN)
   no enzyme is linked to this step in the database
2. galactinol + sucrose => myo-inositol + raffinose (EC 2.4.1.82; 2.4.1.82-RXN)
   enzyme: raffinose synthase, encoded by CSS0021637, CSS0043340, CSS0022856, CSS0001300, CSS0024518, CSS0002256, CSS0025347, CSS0026938, CSS0032677, CSS0014911, CSS0036490, CSS0050491, CSS0016821
3. galactinol + raffinose => myo-inositol + stachyose (EC 2.4.1.67; 2.4.1.67-RXN)
   no enzyme is linked to this step in the database

Genes (13): CSS0021637, CSS0043340, CSS0022856, CSS0001300, CSS0024518, CSS0002256, CSS0025347, CSS0026938, CSS0032677, CSS0014911, CSS0036490, CSS0050491, CSS0016821
